IMP biosynthesis via de novo pathway in Pseudomonas endophytica

Class: Purine metabolism. Proteins placed by automatic annotation (unreviewed entries).

Sub-pathway: IMP from 5-formamido-1-(5-phospho-D-ribosyl)imidazole-4-carboxamide
Step 1 of 1: IMP cyclohydrolase (EC 3.5.4.10); phosphoribosylaminoimidazolecarboxamide formyltransferase (EC 2.1.2.3). Genes: purH (AQS70_18895, A0A0Q0SSU3)
  IMP + H2O = 5-formamido-1-(5-phospho-D-ribosyl)imidazole-4-carboxamide [RHEA:18445]
  (6R)-10-formyltetrahydrofolate + 5-amino-1-(5-phospho-beta-D-ribosyl)imidazole-4-carboxamide = 5-formamido-1-(5-phospho-D-ribosyl)imidazole-4-carboxamide + (6S)-5,6,7,8-tetrahydrofolate [RHEA:22192]

Sub-pathway: N(1)-(5-phospho-D-ribosyl)glycinamide from 5-phospho-alpha-D-ribose 1-diphosphate
Step 1 of 2: amidophosphoribosyltransferase (EC 2.4.2.14). Genes: purF (AQS70_20150, A0A0Q0X4Q0)
  5-phospho-beta-D-ribosylamine + L-glutamate + diphosphate = 5-phospho-alpha-D-ribose 1-diphosphate + L-glutamine + H2O [RHEA:14905]
Step 2 of 2: phosphoribosylamine--glycine ligase (EC 6.3.4.13). Genes: purD (AQS70_18890, A0A0Q0YZW8)
  5-phospho-beta-D-ribosylamine + glycine + ATP = N(1)-(5-phospho-beta-D-ribosyl)glycinamide + ADP + phosphate + H(+) [RHEA:17453]

Sub-pathway: N(2)-formyl-N(1)-(5-phospho-D-ribosyl)glycinamide from N(1)-(5-phospho-D-ribosyl)glycinamide (10-formyl THF route)
Step 1 of 1: phosphoribosylglycinamide formyltransferase 1 (EC 2.1.2.2). Genes: purN (AQS70_06255, A0A0Q0SS01)
  N(1)-(5-phospho-beta-D-ribosyl)glycinamide + (6R)-10-formyltetrahydrofolate = N(2)-formyl-N(1)-(5-phospho-beta-D-ribosyl)glycinamide + (6S)-5,6,7,8-tetrahydrofolate + H(+) [RHEA:15053]

Sub-pathway: N(2)-formyl-N(1)-(5-phospho-D-ribosyl)glycinamide from N(1)-(5-phospho-D-ribosyl)glycinamide (formate route)
Step 1 of 1: phosphoribosylglycinamide formyltransferase 2 (EC 6.3.1.21). Genes: purT (AQS70_11920, A0A0Q1CEW3)
  N(1)-(5-phospho-beta-D-ribosyl)glycinamide + formate + ATP = N(2)-formyl-N(1)-(5-phospho-beta-D-ribosyl)glycinamide + ADP + phosphate + H(+) [RHEA:24829]

Sub-pathway: 5-amino-1-(5-phospho-D-ribosyl)imidazole from N(2)-formyl-N(1)-(5-phospho-D-ribosyl)glycinamide
Step 1 of 2: phosphoribosylformylglycinamidine synthase (EC 6.3.5.3). Genes: purL (AQS70_11960, A0A0Q0XSK1)
  N(2)-formyl-N(1)-(5-phospho-beta-D-ribosyl)glycinamide + L-glutamine + ATP + H2O = 2-formamido-N(1)-(5-O-phospho-beta-D-ribosyl)acetamidine + L-glutamate + ADP + phosphate + H(+) [RHEA:17129]
Step 2 of 2: phosphoribosylformylglycinamidine cyclo-ligase (EC 6.3.3.1). Genes: purM (AQS70_06260, A0A0Q0T3W7)
  2-formamido-N(1)-(5-O-phospho-beta-D-ribosyl)acetamidine + ATP = 5-amino-1-(5-phospho-beta-D-ribosyl)imidazole + ADP + phosphate + H(+) [RHEA:23032]

Sub-pathway: 5-amino-1-(5-phospho-D-ribosyl)imidazole-4-carboxylate from 5-amino-1-(5-phospho-D-ribosyl)imidazole (N5-CAIR route)
Step 1 of 2: 5-(carboxyamino)imidazole ribonucleotide synthase (EC 6.3.4.18). Genes: purK (AQS70_14565, A0A0Q0X5M1)
  5-amino-1-(5-phospho-beta-D-ribosyl)imidazole + hydrogencarbonate + ATP = 5-carboxyamino-1-(5-phospho-D-ribosyl)imidazole + ADP + phosphate + 2 H(+) [RHEA:19317]
Step 2 of 2: 5-(carboxyamino)imidazole ribonucleotide mutase (EC 5.4.99.18). Genes: purE (AQS70_14560, A0A0Q0WXZ3)
  5-carboxyamino-1-(5-phospho-D-ribosyl)imidazole + H(+) = 5-amino-1-(5-phospho-D-ribosyl)imidazole-4-carboxylate [RHEA:13193]

Sub-pathway: 5-amino-1-(5-phospho-D-ribosyl)imidazole-4-carboxamide from 5-amino-1-(5-phospho-D-ribosyl)imidazole-4-carboxylate
Step 1 of 2: phosphoribosylaminoimidazolesuccinocarboxamide synthase (EC 6.3.2.6). Genes: purC (AQS70_13365, A0A0N8VS89)
  5-amino-1-(5-phospho-D-ribosyl)imidazole-4-carboxylate + L-aspartate + ATP = (2S)-2-[5-amino-1-(5-phospho-beta-D-ribosyl)imidazole-4-carboxamido]succinate + ADP + phosphate + 2 H(+) [RHEA:22628]
Step 2 of 2: adenylosuccinate lyase (EC 4.3.2.2). Genes: AQS70_13245 (A0A0Q0T008)
  N(6)-(1,2-dicarboxyethyl)-AMP = fumarate + AMP [RHEA:16853]
  (2S)-2-[5-amino-1-(5-phospho-beta-D-ribosyl)imidazole-4-carboxamido]succinate = 5-amino-1-(5-phospho-beta-D-ribosyl)imidazole-4-carboxamide + fumarate [RHEA:23920]

Sub-pathway: formate from 10-formyl-5,6,7,8-tetrahydrofolate
Step 1 of 1: formyltetrahydrofolate deformylase (EC 3.5.1.10). Genes: purU (AQS70_16455, A0A0Q0SYP5), purU (AQS70_21450, A0A0Q0YY62)
  (6R)-10-formyltetrahydrofolate + H2O = (6S)-5,6,7,8-tetrahydrofolate + formate + H(+) [RHEA:19833]
